# Bacterial secretion system - Burkholderia diffusa
KEGG pathway bdf03070
Organism: Burkholderia diffusa (Prokaryotes > Bacteria > Betaproteobacteria > Burkholderia)
Projected from a reference pathway through KEGG orthologs, so not all of it need apply to this organism.
Class: Environmental Information Processing > Membrane transport

[Genes]
  WI26_00215: anibiotic ABC transporter [K12340]
  WI26_22600: RND transporter [K12340]
  WI26_25130: hypothetical protein [K11003]
  WI26_25135: peptidase C39 [K11004]
  WI26_23440: secretin [K03219]
  WI26_23420: type III secretion protein [K03222]
  ssaR (WI26_23375): type III secretion system protein SsaR [K03226]
  WI26_23445: type III secretion protein HrpO [K03227]
  WI26_23395: type III secretion system protein [K03228]
  WI26_23390: type III secretion protein [K03229]
  WI26_23450: type III secretion protein [K03230]
  fliI (WI26_23405): type III secretion apparatus H+-transporting two-sector ATPase [K03224; EC 7.4.2.8]
  WI26_23370: type III secretion protein [K03225]
  WI26_23410: serine kinase [K03223]
  WI26_00345: type II secretion system protein GspD [K02453]
  WI26_00330: general secretion pathway protein GspC [K02452]
  WI26_22520: general secretion pathway protein GspC [K02452]
  WI26_00335: type II secretion system protein GspF [K02455]
  WI26_22525: type II secretion system protein GspF [K02455]
  WI26_00325: type II secretion system protein GspG [K02456]
  WI26_00320: type II secretion system protein GspH [K02457]
  WI26_22515: type II secretion system protein GspH [K02457]
  WI26_00315: type II secretion system protein GspI [K02458]
  WI26_22560: type II secretion system protein GspI [K02458]
  WI26_00310: general secretion pathway protein GspJ [K02459]
  WI26_22555: type II secretory pathway protein [K02459]
  WI26_00305: general secretion pathway protein GspK [K02460]
  WI26_22480: general secretion pathway protein GspK [K02460]
  WI26_00300: type II secretion system protein GspL [K02461]
  WI26_00295: general secretion pathway protein GspM [K02462]
  WI26_00340: type II secretion system protein GspE [K02454; EC 7.4.2.8]
  WI26_03085: preprotein translocase subunit SecD [K03072]
  WI26_03080: preprotein translocase subunit SecF [K03074]
  WI26_01290: preprotein translocase subunit SecE [K03073]
  WI26_10905: preprotein translocase subunit SecG [K03075]
  secY (WI26_01460): preprotein translocase subunit SecY [K03076]
  WI26_03090: preprotein translocase subunit YajC [K03210]
  WI26_15340: insertase [K03217]
  secA (WI26_02385): preprotein translocase subunit SecA [K03070; EC 7.4.2.8]
  WI26_13555: signal recognition particle-docking protein FtsY [K03110]
  WI26_13775: preprotein translocase subunit SecB [K03071]
  WI26_02495: signal recognition particle [K03106; EC 3.6.5.4]
  tatA (WI26_01785): preprotein translocase subunit SecA [K03116]
  tatB (WI26_01790): preprotein translocase [K03117]
  WI26_01795: twin-arginine protein translocation system subunit TatC [K03118]
  WI26_23380: lytic transglycosylase [K03194]
  WI26_01855: Rhs element Vgr protein [K11904]
  WI26_11485: Rhs element Vgr protein [K11904]
  WI26_20690: type IV secretion protein Rhs [K11904]
  WI26_12760: type VI secretion protein [K11904]
  WI26_26700: type VI secretion protein ImpA [K11904]
  WI26_30320: type VI secretion protein [K11904]
  WI26_01950: type VI secretion protein ImpA [K11904]
  WI26_22345: type VI secretion protein ImpA [K11904]
  WI26_20085: type VI secretion protein ImpA [K11904]
  WI26_01920: hypothetical protein [K11903]
  WI26_22360: Hcp1 family type VI secretion system effector [K11903]
  WI26_01900: hypothetical protein [K11906]
  WI26_20620: type VI secretion lipofamily protein [K11906]
  WI26_22355: hypothetical protein [K11906]
  WI26_01980: type VI secretion protein VasK [K11891]
  WI26_20635: hypothetical protein [K11891]
  WI26_26680: type VI secretion protein VasK [K11891]
  WI26_22320: type VI secretion protein VasK [K11891]
  WI26_01890: type VI secretion system protein ImpK [K11892]
  WI26_20095: hypothetical protein [K11892]
  WI26_20630: hypothetical protein [K11892]
  WI26_26060: hypothetical protein [K11892]
  WI26_26685: type VI secretion system protein ImpK [K11892]
  WI26_22315: type IV secretion protein DotU [K11892]
  WI26_22325: hypothetical protein [K11892]
  WI26_01940: ClpV1 family T6SS ATPase [K11907]
  WI26_20685: ClpV1 family T6SS ATPase [K11907]
  WI26_22375: ClpV1 family T6SS ATPase [K11907]
